A KEGG organism pathway
Organism: Acidaminococcus timonensis (Prokaryotes > Bacteria > other Bacillota > Acidaminococcus)
The steps and any description are KEGG's general ones. This genome's genes are matched to them by orthology.
Only part of this genome's gene assignments is listed here.

## Reaction sequence 1 (genes listed for only part of it)
1. L-Aspartate => 4-Phospho-L-aspartate. ATP + L-Aspartate <=> ADP + 4-Phospho-L-aspartate (R00480, EC 2.7.2.4). Catalysed by aspartate kinase: dapG (ACFWTX_00595).
2. 4-Phospho-L-aspartate => L-Aspartate 4-semialdehyde. L-Aspartate 4-semialdehyde + Orthophosphate + NADP+ <=> 4-Phospho-L-aspartate + NADPH + H+ (R02291, EC 1.2.1.11). Catalysed by aspartate-semialdehyde dehydrogenase: asd (ACFWTX_00600).
3. L-Aspartate 4-semialdehyde => (2S,4S)-4-Hydroxy-2,3,4,5-tetrahydrodipicolinate. Reaction R10147.
4. (2S,4S)-4-Hydroxy-2,3,4,5-tetrahydrodipicolinate => 2,3,4,5-Tetrahydrodipicolinate. 2,3,4,5-Tetrahydrodipicolinate + NAD+ + H2O <=> (2S,4S)-4-Hydroxy-2,3,4,5-tetrahydrodipicolinate + NADH + H+ (R04198, EC 1.17.1.8). Catalysed by 4-hydroxy-tetrahydrodipicolinate reductase: dapB (ACFWTX_00605). Alternatively: 2,3,4,5-Tetrahydrodipicolinate + NADP+ + H2O <=> (2S,4S)-4-Hydroxy-2,3,4,5-tetrahydrodipicolinate + NADPH + H+ (R04199, EC 1.17.1.8). Catalysed by 4-hydroxy-tetrahydrodipicolinate reductase: dapB.
5. 2,3,4,5-Tetrahydrodipicolinate <=> LL-2,6-Diaminoheptanedioate. Reaction R07613.
6. LL-2,6-Diaminoheptanedioate <=> meso-2,6-Diaminoheptanedioate (R02735, EC 5.1.1.7). Catalysed by diaminopimelate epimerase: dapF (ACFWTX_07495).
7. meso-2,6-Diaminoheptanedioate => L-Lysine. Reaction R00451.

## Further reactions
  UDP-N-acetylmuramoyl-L-alanyl-gamma-D-glutamyl-meso-2,6-diaminopimelate => UDP-N-acetylmuramoyl-L-alanyl-D-glutamyl-6-carboxy-L-lysyl-D-alanyl-D-alanine. ATP + UDP-N-acetylmuramoyl-L-alanyl-gamma-D-glutamyl-meso-2,6-diaminopimelate + D-Alanyl-D-alanine <=> ADP + Orthophosphate + UDP-N-acetylmuramoyl-L-alanyl-D-glutamyl-6-carboxy-L-lysyl-D-alanyl-D-alanine (R04617, EC 6.3.2.10). Catalysed by UDP-N-acetylmuramoyl-tripeptide--D-alanyl-D-alanine ligase: ACFWTX_09780.

This pathway is Lysine biosynthesis - Acidaminococcus timonensis.
KEGG pathway atio00300
Class: Metabolism > Amino acid metabolism

## Modules complete in this genome
  Lysine biosynthesis, DAP aminotransferase pathway, aspartate => lysine (M00527)
